Organism: Methanofervidicoccus A16, genome GCF_003351865.1 (Euryarchaeota); 1 of 27 orthologous groups of one pathway present.

- PilJ, PilJ domain of type IV pilus chemoreceptor PilJ (COG6004): CFE53_RS01945 (WP_148120223.1, 611 aa), CFE53_RS06210 (WP_148120979.1, 611 aa)
Not found in this genome: EpsS (COG6003), FimT (COG4970), GspC (COG3031), GspD (COG1450), GspE (COG2804), GspF (COG1459), GspL (COG4972), GspM (COG3166), GspN (COG6001), GspO (COG1989), GspO (COG2165), GspS (COG6002), ComE (COG4796), PulJ (COG4795), PilO (COG3167), FimV (COG3170), PilA (COG4969), PilE (COG4968), PilF (COG3063), PilT (COG2805), PilV (COG4967), PilW (COG4966), PilX (COG4726), PilY1 (COG3419), PilX2 (COG6006), PilY2 (COG6005)

Pathway or system: Type II secretion/Type IV pili.
